Organism: Leptospira hartskeerlii. Proteins placed by automatic annotation (unreviewed entries).

Sub-pathway: D-glycero-alpha-D-manno-heptose 7-phosphate and D-glycero-beta-D-manno-heptose 7-phosphate from sedoheptulose 7-phosphate
Step 1 of 1: D-sedoheptulose-7-phosphate isomerase (EC 5.3.1.28). Genes: gmhA (CH357_06840, A0A2M9XEV7)
  2 D-sedoheptulose 7-phosphate = D-glycero-alpha-D-manno-heptose 7-phosphate + D-glycero-beta-D-manno-heptose 7-phosphate [RHEA:27489]

Pathway: D-glycero-D-manno-heptose 7-phosphate biosynthesis (carbohydrate biosynthesis) in Leptospira hartskeerlii.
